A KEGG organism pathway
Organism: Gorilla gorilla gorilla (western lowland gorilla) (Eukaryotes > Animals > Mammals > Primates)
Genes are placed on KEGG's reference pathway by orthology. The organism may not use every step.

Interactions and regulation (reference wiring, genes placed by orthology):
* Key: -> activation, -| inhibition, => induced expression, =| repressed expression, --- binding, -+- dissociation, ..> indirect effect, -/- lost interaction, ... state change.
* AGT -> AGTR1
* AGTR1 -> GNAQ group (GNAQ, GNA11, 101149632 [GNA11], 129531713 [GNA11])
* GNAQ group -> PLCB3 group (PLCB3, PLCB2, PLCB1, PLCB4)
* PLCB3 group -> D-myo-Inositol 1,4,5-trisphosphate; Diacylglycerol
* PLCB3 group -| KCNK3/KCNK9 (indirect effect)
* D-myo-Inositol 1,4,5-trisphosphate -> ITPR1/ITPR2/ITPR3
* Diacylglycerol -> PRKCA group (PRKCA, PRKCB, PRKCG, PRKCE)
* PRKCA group ..> PRKD2/PRKD1/PRKD3 (phosphorylation)
* PRKD2/PRKD1/PRKD3 -> the complex of ATF1 + CREB1 group (CREB1, ATF2, ATF4, CREB3L2, CREB3, CREB3L1, CREB3L4, CREB3L3, CREB5, ATF6B, 101153927 [ATF4]) (phosphorylation)
* Calcium cation -> CALM2 group (CALM2, CALML4, CALM1, CALML5, CALML3, CALM3, CALML6, 101140627 [CALM])
* CALM2 group -> CAMK1D group (CAMK1D, CAMK1, CAMK1G, CAMK2D, CAMK2G, CAMK2B, CAMK2A, CAMK4)
* CAMK1D group -> the complex of ATF1 + CREB1 group (phosphorylation)
* NR4A2 => 101142418 [CYP11B2]; STAR
* NR4A1 => 101142418 [CYP11B2]; STAR
* CREB1 group => 101142418 [CYP11B2]; STAR
* POMC is linked to MC2R (relation type not given)
* MC2R -> GNAS/101132215 [GNAS]
* GNAS/101132215 [GNAS] -> ADCY1 group (ADCY1, ADCY2, ADCY3, ADCY4, ADCY5, ADCY6, ADCY7, ADCY8, ADCY9)
* ADCY1 group -> 3',5'-Cyclic AMP
* 3',5'-Cyclic AMP -> PRKACB/PRKACG/PRKACA
* PRKACB/PRKACG/PRKACA -> the complex of ATF1 + CREB1 group (phosphorylation)
* NPPA -> NPR1
* NPR1 -> 3',5'-Cyclic GMP
* 3',5'-Cyclic GMP -> PDE2A

Genes:
* 101141070: LOW QUALITY PROTEIN: 3 beta-hydroxysteroid dehydrogenase/Delta 5-->4-isomerase type 1-like [K00070; EC 1.1.1.145, 5.3.3.1]
* 101141801: 3 beta-hydroxysteroid dehydrogenase/Delta 5-->4-isomerase type 1 [K00070; EC 1.1.1.145, 5.3.3.1]
* HSD3B2 (101146563): 3 beta-hydroxysteroid dehydrogenase/Delta 5-->4-isomerase type 2 [K00070; EC 1.1.1.145, 5.3.3.1]
* CYP11A1 (101124697): cholesterol side-chain cleavage enzyme [K00498; EC 1.14.15.6]
* 101147473: LOW QUALITY PROTEIN: steroid 21-hydroxylase [K00513; EC 1.14.14.16]
* 109023079: steroid 21-hydroxylase-like isoform X1 [K00513; EC 1.14.14.16]
* ATP1A2 (101132606): sodium/potassium-transporting ATPase subunit alpha-2 [K01539; EC 7.2.2.13]
* ATP1A4 (101133472): sodium/potassium-transporting ATPase subunit alpha-4 [K01539; EC 7.2.2.13]
* ATP1A3 (101136136): sodium/potassium-transporting ATPase subunit alpha-3 [K01539; EC 7.2.2.13]
* ATP1A1 (101154367): sodium/potassium-transporting ATPase subunit alpha-1 isoform X2 [K01539; EC 7.2.2.13]
* ATP1B2 (101133872): sodium/potassium-transporting ATPase subunit beta-2 [K01540]
* ATP1B3 (101140721): sodium/potassium-transporting ATPase subunit beta-3 isoform X1 [K01540]
* 101143506: sodium/potassium-transporting ATPase subunit beta-3-like [K01540]
* ATP1B1 (101145254): sodium/potassium-transporting ATPase subunit beta-1 [K01540]
* ATP1B4 (101150859): protein ATP1B4 isoform X1 [K01540]
* CALM2 (101139013): calmodulin-2 isoform X1 [K02183]
* CALML4 (101139397): calmodulin-like protein 4 isoform X1 [K02183]
* 101140627: calmodulin-2-like [K02183]
* CALM1 (101149474): calmodulin-1 [K02183]
* CALML5 (101151113): calmodulin-like protein 5 [K02183]
* CALML3 (101151475): calmodulin-like protein 3 [K02183]
* CALM3 (129528583): calmodulin-3 [K02183]
* CALML6 (129532589): calmodulin-like protein 6 isoform X1 [K02183]
* PRKCA (101124828): protein kinase [K02677; EC 2.7.11.13]
* AGTR1 (101128433): type-1 angiotensin II receptor [K04166]
* MC2R (101143835): adrenocorticotropic hormone receptor [K04200]
* PRKACB (101134260): cAMP-dependent protein kinase catalytic subunit beta isoform X1 [K04345; EC 2.7.11.11]
* PRKACG (101151469): cAMP-dependent protein kinase catalytic subunit gamma [K04345; EC 2.7.11.11]
* PRKACA (129528907): cAMP-dependent protein kinase catalytic subunit alpha isoform X1 [K04345; EC 2.7.11.11]
* ATF4 (101139584): cyclic AMP-dependent transcription factor ATF-4 [K04374]
* 101153927: cyclic AMP-dependent transcription factor ATF-4 [K04374]
* ATF2 (101135003): cyclic AMP-dependent transcription factor ATF-2 isoform X1 [K04450]
* NR4A1 (101148131): nuclear receptor subfamily 4 group [K04465]
* CAMK2D (101134676): calcium/calmodulin-dependent protein kinase type II subunit delta isoform X29 [K04515; EC 2.7.11.17]
* CAMK2G (101136547): calcium/calmodulin-dependent protein kinase type II subunit gamma isoform X1 [K04515; EC 2.7.11.17]
* CAMK2B (101148194): calcium/calmodulin-dependent protein kinase type II subunit beta isoform X1 [K04515; EC 2.7.11.17]
* CAMK2A (101153594): calcium/calmodulin-dependent protein kinase type II subunit alpha isoform X1 [K04515; EC 2.7.11.17]
* 101132215: neuroendocrine secretory protein 55 [K04632]
* GNAS (109023045): guanine nucleotide-binding protein G(s) subunit alpha isoform X10 [K04632]
* GNAQ (101149651): guanine nucleotide-binding protein G(q) subunit alpha [K04634]
* GNA11 (101129671): guanine nucleotide-binding protein subunit alpha-11 [K04635]
* 101149632: guanine nucleotide-binding protein subunit alpha-11 [K04635]
* 129531713: guanine nucleotide-binding protein subunit alpha-11 [K04635]
* CACNA1C (101134060): voltage-dependent L-type calcium channel subunit alpha-1C isoform X1 [K04850]
* CACNA1D (101140987): voltage-dependent L-type calcium channel subunit alpha-1D [K04851]
* CACNA1F (101131714): voltage-dependent L-type calcium channel subunit alpha-1F isoform X1 [K04853]
* CACNA1G (101136486): voltage-dependent T-type calcium channel subunit alpha-1G isoform X1 [K04854]
* CACNA1H (101142368): voltage-dependent T-type calcium channel subunit alpha-1H isoform X1 [K04855]
* CACNA1I (101143618): voltage-dependent T-type calcium channel subunit alpha-1I [K04856]
* CACNA1S (101150507): voltage-dependent L-type calcium channel subunit alpha-1S [K04857]
* KCNK3 (101143794): potassium channel subfamily K member 3 [K04914]
* KCNK9 (101125963): potassium channel subfamily K member 9 [K04919]
* ITPR1 (101151145): inositol 1,4,5-trisphosphate receptor type 1 isoform X1 [K04958]
* ITPR2 (101151502): inositol 1,4,5-trisphosphate receptor type 2 [K04959]
* ITPR3 (101124725): inositol 1,4,5-trisphosphate receptor type 3 isoform X6 [K04960]
* KCNJ5 (101150659): G protein-activated inward rectifier potassium channel 4 [K04999]
* POMC (101147771): pro-opiomelanocortin [K05228]
* ATP2B2 (101125769): plasma membrane calcium-transporting ATPase 2 isoform X6 [K05850; EC 7.2.2.10]
* ATP2B1 (101129497): plasma membrane calcium-transporting ATPase 1 isoform X2 [K05850; EC 7.2.2.10]
* ATP2B4 (101146683): plasma membrane calcium-transporting ATPase 4 isoform X1 [K05850; EC 7.2.2.10]
* ATP2B3 (101151836): plasma membrane calcium-transporting ATPase 3 isoform X1 [K05850; EC 7.2.2.10]
* PLCB3 (101129357): 1-phosphatidylinositol 4,5-bisphosphate phosphodiesterase beta-3 [K05858; EC 3.1.4.11]
* PLCB2 (101140350): 1-phosphatidylinositol 4,5-bisphosphate phosphodiesterase beta-2 isoform X1 [K05858; EC 3.1.4.11]
* PLCB1 (101153613): 1-phosphatidylinositol 4,5-bisphosphate phosphodiesterase beta-1 isoform X1 [K05858; EC 3.1.4.11]
* PLCB4 (101154323): 1-phosphatidylinositol 4,5-bisphosphate phosphodiesterase beta-4 [K05858; EC 3.1.4.11]
* CAMK4 (101140371): calcium/calmodulin-dependent protein kinase type IV isoform X2 [K05869; EC 2.7.11.17]
* CREB1 (101144410): cyclic AMP-responsive element-binding protein 1 isoform X4 [K05870]
* PRKD2 (101130256): serine/threonine-protein kinase D2 [K06070; EC 2.7.11.13]
* PRKD1 (101139890): serine/threonine-protein kinase D1 isoform X1 [K06070; EC 2.7.11.13]
* PRKD3 (101152946): serine/threonine-protein kinase D3 [K06070; EC 2.7.11.13]
* LIPE (101145804): hormone-sensitive lipase isoform X1 [K07188; EC 3.1.1.79]
* 101142418: cytochrome P450 11B2 [K07433; EC 1.14.15.4, 1.14.15.5]
* ADCY1 (101125943): adenylate cyclase type 1 [K08041; EC 4.6.1.1]
* ADCY2 (101141389): adenylate cyclase type 2 [K08042; EC 4.6.1.1]
* ADCY3 (101144031): adenylate cyclase type 3 isoform X4 [K08043; EC 4.6.1.1]
* ADCY4 (101125890): adenylate cyclase type 4 isoform X1 [K08044; EC 4.6.1.1]
* ADCY5 (101150181): adenylate cyclase type 5 isoform X2 [K08045; EC 4.6.1.1]
* ADCY6 (101139873): adenylate cyclase type 6 [K08046; EC 4.6.1.1]
* ADCY7 (101126268): adenylate cyclase type 7 isoform X1 [K08047; EC 4.6.1.1]
* ADCY8 (101142672): adenylate cyclase type 8 isoform X1 [K08048; EC 4.6.1.1]
* ADCY9 (101145410): adenylate cyclase type 9 [K08049; EC 4.6.1.1]
* NR4A2 (101149681): nuclear receptor subfamily 4 group A member 2 [K08558]
* CAMK1D (101127167): calcium/calmodulin-dependent protein kinase type 1D isoform X1 [K08794; EC 2.7.11.17]
* CAMK1 (101140710): calcium/calmodulin-dependent protein kinase type 1 isoform X2 [K08794; EC 2.7.11.17]
* CAMK1G (101146568): calcium/calmodulin-dependent protein kinase type 1G [K08794; EC 2.7.11.17]
* CREB5 (101153965): cyclic AMP-responsive element-binding protein 5 isoform X1 [K09047]
* CREB3L2 (101128609): cyclic AMP-responsive element-binding protein 3-like protein 2 isoform X1 [K09048]
* CREB3 (101144135): cyclic AMP-responsive element-binding protein 3 [K09048]
* CREB3L1 (101144628): cyclic AMP-responsive element-binding protein 3-like protein 1 [K09048]
* CREB3L4 (101152081): cyclic AMP-responsive element-binding protein 3-like protein 4 isoform X1 [K09048]
* CREB3L3 (129528837): cyclic AMP-responsive element-binding protein 3-like protein 3 isoform X1 [K09048]
* ATF6B (101146740): cyclic AMP-dependent transcription factor ATF-6 beta isoform X2 [K09049]
* ATF1 (101132268): cyclic AMP-dependent transcription factor ATF-1 [K09053]
* AGT (101141078): angiotensinogen precursor [K09821]
* NPR1 (101131617): atrial natriuretic peptide receptor 1 [K12323; EC 4.6.1.2]
* NPPA (101133810): natriuretic peptides [K12334]
* LDLR (101124590): low-density lipoprotein receptor isoform X1 [K12473]
* DAGLB (101139078): diacylglycerol lipase-beta isoform X1 [K13806; EC 3.1.1.116]
* DAGLA (101146338): diacylglycerol lipase-alpha isoform X4 [K13806; EC 3.1.1.116]
* SCARB1 (101150667): scavenger receptor class B member 1 isoform X3 [K13885]
* ORAI1 (101149689): calcium release-activated calcium channel protein 1 [K16056]
* STAR (101149294): steroidogenic acute regulatory protein, mitochondrial [K16931]
* PRKCE (101133595): protein kinase [K18050; EC 2.7.11.13]
* PDE2A (101128293): cGMP-dependent 3',5'-cyclic phosphodiesterase isoform X3 [K18283; EC 3.1.4.17]
* PRKCB (101150691): protein kinase [K19662; EC 2.7.11.13]
* PRKCG (101139074): protein kinase [K19663; EC 2.7.11.13]

Name of this pathway: Aldosterone synthesis and secretion - Gorilla gorilla gorilla (western lowland gorilla)
KEGG pathway ggo04925
Class: Organismal Systems > Endocrine system

Aldosterone is a steroid hormone synthesized in and secreted from the outer layer of the adrenal cortex, the zona glomerulosa. Aldosterone plays an important role in the regulation of systemic blood pressure through the absorption of sodium and water. Angiotensin II (Ang II), potassium (K+) and adrenocorticotropin (ACTH) are the main extracellular stimuli which regulate aldosterone secretion. These physiological agonists all converge on two major intracellular signaling pathways: calcium (Ca2+) mobilization and an increase in cAMP production. The increase in cytosolic calcium levels activates calcium/calmodulin- dependent protein kinases (CaMK), and the increased cAMP levels stimulate the activity of cAMP-dependent protein kinase, or protein kinase A (PKA). The activated CaMK, and possibly PKA, activates transcription factors (NURR1 and NGF1B, CREB) to induce StAR and CYP11B2 expression, the early and late rate- limiting steps in aldosterone biosynthesis, respectively, thereby stimulating aldosterone secretion.
